Spliceosome - Anguilla anguilla (European eel)
KEGG pathway aang03040
Organism: Anguilla anguilla (European eel) (Eukaryotes > Animals > Fishes > other Teleostei)
Projected from a reference pathway through KEGG orthologs, so not all of it need apply to this organism.
Class: Genetic Information Processing > Transcription

After transcription, eukaryotic mRNA precursors contain protein-coding exons and noncoding introns. In the following splicing, introns are excised and exons are joined by a macromolecular complex, the spliceosome. The standard spliceosome is made up of five small nuclear ribonucleoproteins (snRNPs), U1, U2, U4, U5, and U6 snRNPs, and several spliceosome-associated proteins (SAPs). Spliceosomes are not a simple stable complex, but a dynamic family of particles that assemble on the mRNA precursor and help fold it into a conformation that allows transesterification to proceed. Various spliceosome forms (e.g. A-, B- and C-complexes) have been identified.

Genes:
hspa1b (118207304): heat shock 70 kDa protein 1B [K03283]
118208951: heat shock cognate 70 kDa protein [K03283]
118211159: heat shock 70 kDa protein [K03283]
118211160: heat shock 70 kDa protein-like [K03283]
hsc70 (118227979): heat shock cognate 71 kDa protein [K03283]
118235937: heat shock cognate 71 kDa protein-like [K03283]
hspa8 (118235938): heat shock cognate 71 kDa protein [K03283]
snw1 (118210218): SNW domain-containing protein 1 [K06063]
ppie (118234686): peptidyl-prolyl cis-trans isomerase E [K09564; EC 5.2.1.8]
ppih (118208546): peptidyl-prolyl cis-trans isomerase H isoform X1 [K09567; EC 5.2.1.8]
prpf19 (118227682): pre-mRNA-processing factor 19 [K10599; EC 2.3.2.27]
snrpb (118210685): small nuclear ribonucleoprotein B and B' [K11086]
118207863: small nuclear ribonucleoprotein D1 [K11087]
snrpd1 (118232782): small nuclear ribonucleoprotein D1 [K11087]
snrpd3 (118206987): small nuclear ribonucleoprotein D3 [K11088]
snrpa (118210168): U1 small nuclear ribonucleoprotein A [K11091]
snrpa1 (118228410): U2 small nuclear ribonucleoprotein A' [K11092]
snrnp70 (118216874): U1 small nuclear ribonucleoprotein 70kDa [K11093]
118221128: U1 small nuclear ribonucleoprotein 70kDa [K11093]
snrpb2 (118217941): U2 small nuclear ribonucleoprotein B'' [K11094]
snrpd2 (118209027): small nuclear ribonucleoprotein D2 [K11096]
snrpe (118210704): small nuclear ribonucleoprotein E [K11097]
snrpf (118231804): small nuclear ribonucleoprotein F [K11098]
snrpg (118206700): small nuclear ribonucleoprotein G [K11099]
sart1 (118236479): U4/U6.U5 tri-snRNP-associated protein 1 [K11984]
lsm2 (118224586): U6 snRNA-associated Sm-like protein LSm2 [K12621]
lsm3 (118210710): U6 snRNA-associated Sm-like protein LSm3 [K12622]
lsm4 (118228945): U6 snRNA-associated Sm-like protein LSm4 [K12623]
lsm5 (118224945): U6 snRNA-associated Sm-like protein LSm5 [K12624]
lsm6 (118228430): U6 snRNA-associated Sm-like protein LSm6 [K12625]
118229829: U6 snRNA-associated Sm-like protein LSm7 [K12626]
lsm8 (118231007): U6 snRNA-associated Sm-like protein LSm8 [K12627]
prpf4 (118212527): U4/U6 small nuclear ribonucleoprotein PRP4 [K12662]
ppil1 (118208697): peptidyl-prolyl cis-trans isomerase-like 1 isoform X1 [K12733; EC 5.2.1.8]
118208692: heterogeneous nuclear ribonucleoprotein A1/A3 [K12741]
118210743: heterogeneous nuclear ribonucleoprotein A1/A3 [K12741]
hnrnpa3 (118222307): heterogeneous nuclear ribonucleoprotein A1/A3 [K12741]
ddx46 (118235813): ATP-dependent RNA helicase DDX46/PRP5 [K12811; EC 5.6.2.7]
ddx39b (118233383): ATP-dependent RNA helicase UAP56/SUB2 [K12812; EC 5.6.2.7]
dhx16 (118237426): pre-mRNA-splicing factor ATP-dependent RNA helicase DHX16 [K12813; EC 5.6.2.6]
dhx38 (118215204): pre-mRNA-splicing factor ATP-dependent RNA helicase DHX38/PRP16 [K12815; EC 5.6.2.6]
cdc40 (118229500): pre-mRNA-processing factor 17 [K12816]
prpf18 (118232262): pre-mRNA-splicing factor 18 [K12817]
dhx8 (118216378): ATP-dependent RNA helicase DHX8/PRP22 [K12818; EC 5.6.2.6]
slu7 (118224369): pre-mRNA-processing factor SLU7 [K12819]
118227305: pre-mRNA-splicing factor ATP-dependent RNA helicase DHX15/PRP43 [K12820; EC 5.6.2.6]
dhx15 (118231816): pre-mRNA-splicing factor ATP-dependent RNA helicase DHX15/PRP43 [K12820; EC 5.6.2.6]
prpf40a (118213940): pre-mRNA-processing factor 40 [K12821]
rbm25a (118211623): RNA-binding protein 25 [K12822]
ddx5 (118219603): ATP-dependent RNA helicase DDX5/DBP2 [K12823; EC 5.6.2.7]
118223753: transcription elongation regulator 1 [K12824]
tcerg1b (118236223): transcription elongation regulator 1 [K12824]
sf3a1 (118206783): splicing factor 3A subunit 1 [K12825]
sf3a2 (118230834): splicing factor 3A subunit 2 [K12826]
sf3a3 (118215011): splicing factor 3A subunit 3 [K12827]
sf3b1 (118223053): splicing factor 3B subunit 1 isoform X1 [K12828]
sf3b2 (118234980): splicing factor 3B subunit 2 [K12829]
sf3b3 (118228494): splicing factor 3B subunit 3 [K12830]
sf3b4 (118232917): splicing factor 3B subunit 4 [K12831]
sf3b5 (118221075): splicing factor 3B subunit 5 [K12832]
sf3b6 (118229716): pre-mRNA branch site protein p14 [K12833]
118216175: PHD finger-like domain-containing protein 5A [K12834]
phf5a (118220186): PHD finger-like domain-containing protein 5A [K12834]
ddx42 (118220316): ATP-dependent RNA helicase DDX42 [K12835; EC 5.6.2.7]
118213717: splicing factor U2AF 35 kDa subunit [K12836]
u2af1 (118223746): splicing factor U2AF 35 kDa subunit [K12836]
118225225: poly(U)-binding-splicing factor PUF60 [K12838]
puf60a (118233688): poly(U)-binding-splicing factor PUF60 [K12838]
smndc1 (118218287): survival of motor neuron-related-splicing factor 30 [K12839]
118220345: survival of motor neuron-related-splicing factor 30 [K12839]
118219399: splicing factor 45 [K12840]
rbm17 (118231814): splicing factor 45 [K12840]
cherp (118226462): calcium homeostasis endoplasmic reticulum protein [K12841]
118233696: U4/U6 small nuclear ribonucleoprotein Prp3-like isoform X1 [K12843]
prpf31 (118208436): U4/U6 small nuclear ribonucleoprotein PRP31 [K12844]
snu13b (118221066): U4/U6 small nuclear ribonucleoprotein SNU13 [K12845]
snrnp27 (118206396): U4/U6.U5 tri-snRNP-associated protein 3 [K12846]
usp39 (118206260): U4/U6.U5 tri-snRNP-associated protein 2 [K12847]
zmat2 (118236348): U4/U6.U5 tri-snRNP component SNU23 [K12848]
prpf38a (118224778): pre-mRNA-splicing factor 38A [K12849]
eftud2 (118216664): 116 kDa U5 small nuclear ribonucleoprotein component [K12852]
snrnp200 (118206724): pre-mRNA-splicing helicase BRR2 [K12854; EC 5.6.2.6]
prpf6 (118208349): pre-mRNA-processing factor 6 [K12855]
prpf8 (118209075): pre-mRNA-processing factor 8 [K12856]
snrnp40 (118234429): Prp8 binding protein [K12857]
ddx23 (118211195): ATP-dependent RNA helicase DDX23/PRP28 [K12858; EC 5.6.2.7]
txnl4a (118233271): U5 snRNP protein, DIM1 family [K12859]
cdc5l (118212304): pre-mRNA-splicing factor CDC5/CEF1 [K12860]
bcas2 (118207500): pre-mRNA-splicing factor SPF27 [K12861]
cwc15 (118236529): protein CWC15 [K12863]
ctnnbl1 (118208499): beta-catenin-like protein 1 [K12864]
pqbp1 (118211779): polyglutamine-binding protein 1 [K12865]
wbp11 (118215955): WW domain-binding protein 11 [K12866]
xab2 (118216426): pre-mRNA-splicing factor SYF1 [K12867]
syf2 (118222409): pre-mRNA-splicing factor SYF2 [K12868]
crnkl1 (118229789): crooked neck-like protein 1 [K12869]
isy1 (118210674): pre-mRNA-splicing factor ISY1 [K12870]
ccdc12 (118225384): coiled-coil domain-containing protein 12 [K12871]
118236324: pre-mRNA-splicing factor RBM22 [K12872]
bud31 (118221109): bud site selection protein 31 [K12873]
aqr (118207662): intron-binding protein aquarius [K12874]
acin1a (118233485): apoptotic chromatin condensation inducer in the nucleus [K12875]
rbm8a (118231714): RNA-binding protein 8A [K12876]
118232758: RNA-binding protein 8A [K12876]
magoh (118224980): protein mago nashi [K12877]
thoc1 (118233842): THO complex subunit 1 [K12878]
thoc2 (118222509): THO complex subunit 2 [K12879]
thoc3 (118222304): THO complex subunit 3 [K12880]
alyref (118216059): THO complex subunit 4 [K12881]
118219637: THO complex subunit 4 [K12881]
118226728: nuclear cap-binding protein subunit 1 [K12882]
ncbp2 (118229236): nuclear cap-binding protein subunit 2 [K12883]
hnrnpca (118233334): heterogeneous nuclear ribonucleoprotein C1/C2 [K12884]
118213110: heterogeneous nuclear ribonucleoprotein K [K12886]
hnrnpk (118237115): heterogeneous nuclear ribonucleoprotein K [K12886]
hnrnpm (118224506): heterogeneous nuclear ribonucleoprotein M [K12887]
hnrnpua (118231660): heterogeneous nuclear ribonucleoprotein U [K12888]
srsf1b (118235060): serine/arginine-rich splicing factor 1 [K12890]
118219831: serine/arginine-rich splicing factor 2/8 [K12891]
118207598: serine/arginine-rich splicing factor 3 [K12892]
srsf3b (118211316): serine/arginine-rich splicing factor 3 [K12892]
srsf6b (118211095): serine/arginine-rich splicing factor 4/5/6 [K12893]
srsf5a (118219869): serine/arginine-rich splicing factor 4/5/6 [K12893]
srsf4 (118233824): serine/arginine-rich splicing factor 4/5/6 [K12893]
srsf7a (118208999): serine/arginine-rich splicing factor 7 [K12896]
118220964: serine/arginine-rich splicing factor 7 [K12896]
118214026: transformer-2 protein [K12897]
118214028: transformer-2 protein [K12897]
tra2b (118223273): transformer-2 protein [K12897]
tra2a (118233387): transformer-2 protein [K12897]
srsf10a (118233427): serine/arginine-rich splicing factor 10 [K12900]
118233478: serine/arginine-rich splicing factor 10 [K12900]
eif4a3 (118216962): ATP-dependent RNA helicase [K13025; EC 5.6.2.7]
sf1 (118236054): splicing factor 1 [K13095]
gpkow (118211049): G patch domain and KOW motifs-containing protein [K13101]
bud13 (118234857): pre-mRNA-splicing factor CWC26 [K13106]
rbmx2 (118235800): RNA-binding motif protein, X-linked 2 [K13107]
snip1 (118222952): smad nuclear-interacting protein 1 [K13108]
thoc5 (118206173): THO complex subunit 5 [K13174]
thoc6 (118216746): THO complex subunit 6 [K13175]
thoc7 (118210725): THO complex subunit 7 [K13176]
118218518: U2 spliceosomal RNA [K14277]
118218531: U2 spliceosomal RNA [K14277]
118218623: U2 spliceosomal RNA [K14277]
118218562: U5 spliceosomal RNA [K14279]
118218571: U5 spliceosomal RNA [K14279]
118218574: U5 spliceosomal RNA [K14279]
118218583: U5 spliceosomal RNA [K14279]
118218593: U5 spliceosomal RNA [K14279]
118218599: U5 spliceosomal RNA [K14279]
118218603: U5 spliceosomal RNA [K14279]
118218607: U5 spliceosomal RNA [K14279]
118218608: U5 spliceosomal RNA [K14279]
118218611: U5 spliceosomal RNA [K14279]
118218613: U5 spliceosomal RNA [K14279]
118221958: U5 spliceosomal RNA [K14279]
118224416: U5 spliceosomal RNA [K14279]
118207147: U6 spliceosomal RNA [K14280]
casc3 (118220642): protein CASC3 [K14323]
srsf9 (118207058): serine/arginine-rich splicing factor 9 [K21123]
118212153: serine/arginine-rich splicing factor 9 [K21123]
cwc25 (118221807): pre-mRNA-splicing factor CWC25 [K28450]
yju2 (118229084): splicing factor YJU2 [K28527]
